L-tryptophan biosynthesis in Sulfitobacter mediterraneus

Class: Amino-acid biosynthesis. Proteins placed by automatic annotation (unreviewed entries).

Sub-pathway: L-tryptophan from chorismate
Step 1 of 5: anthranilate synthase (EC 4.1.3.27). Genes: trpE (PM02_00945, A0A061SX98)
  chorismate + L-glutamine = anthranilate + pyruvate + L-glutamate + H(+) [RHEA:21732]
Step 2 of 5: anthranilate phosphoribosyltransferase (EC 2.4.2.18). Genes: trpD (PM02_00975, A0A061SXA0)
  N-(5-phospho-beta-D-ribosyl)anthranilate + diphosphate = 5-phospho-alpha-D-ribose 1-diphosphate + anthranilate [RHEA:11768]
Step 3 of 5: phosphoribosylanthranilate isomerase (EC 5.3.1.24). Genes: trpF (PM02_10720, A0A061SMJ8)
  N-(5-phospho-beta-D-ribosyl)anthranilate = 1-(2-carboxyphenylamino)-1-deoxy-D-ribulose 5-phosphate [RHEA:21540]
Step 4 of 5: indole-3-glycerol-phosphate synthase (EC 4.1.1.48). Genes: trpC (PM02_00985, A0A061SXT9)
  1-(2-carboxyphenylamino)-1-deoxy-D-ribulose 5-phosphate + H(+) = (1S,2R)-1-C-(indol-3-yl)glycerol 3-phosphate + CO2 + H2O [RHEA:23476]
Step 5 of 5: tryptophan synthase (EC 4.2.1.20). Genes: trpB (PM02_12140, A0A061SM97), trpA (PM02_12215, A0A061SU81)
  (1S,2R)-1-C-(indol-3-yl)glycerol 3-phosphate + L-serine = D-glyceraldehyde 3-phosphate + L-tryptophan + H2O [RHEA:10532]
